Pathway: Phenylalanine metabolism - Anoxybacillus flavithermus
KEGG pathway afl00360
Organism: Anoxybacillus flavithermus (Prokaryotes > Bacteria > Bacilli > Anoxybacillus)
Derived from the reference map by orthology, which does not show that the pathway is active here.
Class: Metabolism > Amino acid metabolism

Reactions:
  (3S)-3-Hydroxyadipyl-CoA => 3-Oxoadipyl-CoA. (3S)-3-Hydroxyadipyl-CoA + NAD+ <=> 3-Oxoadipyl-CoA + NADH + H+ (R06941, EC 1.1.1.157). Catalysed by 3-hydroxybutyryl-CoA dehydrogenase: mmgB (Aflv_1513), mmgB (Aflv_2738).
  Phenylpyruvate <=> L-Phenylalanine. L-Phenylalanine + 2-Oxoglutarate <=> Phenylpyruvate + L-Glutamate (R00694, EC 2.6.1.1, 2.6.1.9). Catalysed by aspartate aminotransferase: aspB (Aflv_1133); histidinol-phosphate aminotransferase: hisC (Aflv_1107).
  L-Phenylalanine => 2-Phenylacetamide. L-Phenylalanine + Oxygen <=> 2-Phenylacetamide + CO2 (R00698, EC 1.11.1.21). Catalysed by catalase-peroxidase: Aflv_1200.
